S-adenosylmethioninamine biosynthesis in Trabulsiella guamensis ATCC 49490

Class: Amine and polyamine biosynthesis. Proteins placed by automatic annotation (unreviewed entries).

Sub-pathway: S-adenosylmethioninamine from S-adenosyl-L-methionine
Step 1 of 1: adenosylmethionine decarboxylase (EC 4.1.1.50). Genes: speD (GTGU_01614, A0A085ABQ9)
  S-adenosyl-L-methionine + H(+) = S-adenosyl 3-(methylsulfanyl)propylamine + CO2 [RHEA:15981]
